# DNA damage response > mismatch repair (MMR) > MSH2-x mismatch repair heterodimer components > component MSH2

Organism: Durio zibethinus
Source: MapMan bin assignment (PLAZA 5.0)

Genes assigned to this bin (1):
- Duzib205G1584

Identifier: 14.7.1.1
Parent bin: DNA damage response > mismatch repair (MMR) > MSH2-x mismatch repair heterodimer components
